A KEGG organism pathway
Organism: Methanolobus mangrovi (Prokaryotes > Archaea > Methanobacteriota > Methanolobus)
Genes are placed on KEGG's reference pathway by orthology. The organism may not use every step.

Reactions
  Chloroacetaldehyde => Chloroacetic acid. Chloroacetaldehyde + NAD+ + H2O <=> Chloroacetic acid + NADH + H+ (R05286, EC 1.2.1.3). Catalysed by aldehyde dehydrogenase (NAD+): RE476_04190.
  trans-3-Chloroallyl aldehyde => trans-3-Chloroacrylic acid. trans-3-Chloroallyl aldehyde + H2O <=> trans-3-Chloroacrylic acid + 2 H+ (R05237, EC 1.2.1.3). Catalysed by aldehyde dehydrogenase (NAD+): RE476_04190.
  cis-3-Chloroallyl aldehyde => cis-3-Chloroacrylic acid. cis-3-Chloroallyl aldehyde + H2O <=> cis-3-Chloroacrylic acid + 2 H+ (R05238, EC 1.2.1.3). Catalysed by aldehyde dehydrogenase (NAD+): RE476_04190.
  Acetylene => Ethylene. Acetylene + Reduced ferredoxin + 2 H+ + ATP + H2O <=> Ethylene + Oxidized ferredoxin + ADP + Orthophosphate (R05496, EC 1.18.6.1). Catalysed by nitrogenase molybdenum-iron protein alpha chain: nifD (RE476_08225); nitrogenase iron protein NifH: nifH (RE476_08210); nitrogenase molybdenum-iron protein beta chain: nifK (RE476_08230).

The pathway described above: Chloroalkane and chloroalkene degradation - Methanolobus mangrovi
KEGG pathway mmav00625
Class: Metabolism > Xenobiotics biodegradation and metabolism
